# Alanine, aspartate and glutamate metabolism - Fusobacterium vincentii 3_1_36A2
KEGG pathway fnc00250
Organism: Fusobacterium vincentii 3_1_36A2 (Prokaryotes > Bacteria > Fusobacteriota > Fusobacterium)
Genes are placed on KEGG's reference pathway by orthology. The organism may not use every step.
Class: Metabolism > Amino acid metabolism

Reactions:
- L-Glutamate <=> Ammonia + 2-Oxoglutarate. L-Glutamate + NAD+ + H2O <=> 2-Oxoglutarate + Ammonia + NADH + H+ (R00243, EC 1.4.1.2). Catalysed by glutamate dehydrogenase: HMPREF0946_00042.
- L-Glutamate => L-Glutamine. ATP + L-Glutamate + Ammonia <=> ADP + Orthophosphate + L-Glutamine (R00253, EC 6.3.1.2). Catalysed by glutamine synthetase: HMPREF0946_00732.
- L-Glutamine => Ammonia + L-Glutamate. L-Glutamine + H2O <=> L-Glutamate + Ammonia (R00256, EC 3.5.1.2, 6.3.5.5). Catalysed by glutaminase: HMPREF0946_01413; carbamoyl-phosphate synthase large subunit: HMPREF0946_01962; carbamoyl-phosphate synthase small subunit: HMPREF0946_01963.
- L-Glutamine => Carbamoyl phosphate. 2 ATP + L-Glutamine + HCO3- + H2O <=> 2 ADP + Orthophosphate + L-Glutamate + Carbamoyl phosphate (R00575, EC 6.3.5.5). Catalysed by carbamoyl-phosphate synthase large subunit: HMPREF0946_01962; carbamoyl-phosphate synthase small subunit: HMPREF0946_01963.
- L-Glutamine => D-Glucosamine 6-phosphate. L-Glutamine + D-Fructose 6-phosphate <=> L-Glutamate + D-Glucosamine 6-phosphate (R00768, EC 2.6.1.16). Catalysed by glutamine---fructose-6-phosphate transaminase (isomerizing): HMPREF0946_00007.
- L-Glutamine => 5-Phosphoribosylamine. 5-Phosphoribosylamine + Diphosphate + L-Glutamate <=> L-Glutamine + 5-Phospho-alpha-D-ribose 1-diphosphate + H2O (R01072, EC 2.4.2.14). Catalysed by amidophosphoribosyltransferase: HMPREF0946_00453.
- L-Aspartate <=> Oxaloacetate. L-Aspartate + 2-Oxoglutarate <=> Oxaloacetate + L-Glutamate (R00355, EC 2.6.1.1). Catalysed by aspartate aminotransferase: HMPREF0946_00599.
- L-Aspartate => Oxaloacetate. L-Aspartate + H2O + Oxygen <=> Oxaloacetate + Ammonia + Hydrogen peroxide (R00357, EC 1.4.3.16). Catalysed by L-aspartate oxidase: HMPREF0946_01873.
- L-Aspartate => L-Asparagine. ATP + L-Aspartate + Ammonia <=> AMP + Diphosphate + L-Asparagine (R00483, EC 6.3.1.1). Catalysed by aspartate--ammonia ligase: HMPREF0946_00261.
- L-Asparagine => L-Aspartate. L-Asparagine + H2O <=> L-Aspartate + Ammonia (R00485, EC 3.5.1.1). Catalysed by L-asparaginase: HMPREF0946_00236.
- L-Aspartate => N6-(1,2-Dicarboxyethyl)-AMP. GTP + IMP + L-Aspartate <=> GDP + Orthophosphate + N6-(1,2-Dicarboxyethyl)-AMP (R01135, EC 6.3.4.4). Catalysed by adenylosuccinate synthase: HMPREF0946_01666.
- N6-(1,2-Dicarboxyethyl)-AMP => Fumarate. N6-(1,2-Dicarboxyethyl)-AMP <=> Fumarate + AMP (R01083, EC 4.3.2.2). Catalysed by adenylosuccinate lyase: HMPREF0946_00872.
- L-Aspartate => N-Carbamoyl-L-aspartate. Carbamoyl phosphate + L-Aspartate <=> Orthophosphate + N-Carbamoyl-L-aspartate (R01397, EC 2.1.3.2). Catalysed by aspartate carbamoyltransferase catalytic subunit: HMPREF0946_01965.
